Organism: Durio zibethinus
Source: MapMan bin assignment (PLAZA 5.0)

Genes assigned to this bin (1):
- Duzib084G0583

MapMan bin: DNA damage response > DNA damage sensing and signalling > DNA double-strand break response kinase (ATM)
Identifier: 14.1.1
Parent bin: DNA damage response > DNA damage sensing and signalling
